MapMan bin: Cytoskeleton organisation > microfilament network > actin filament protein
Species: Setaria italica
Database: MapMan bin assignment (PLAZA 5.0)
Identifier: 20.2.1
Parent bin: Cytoskeleton organisation > microfilament network

Genes assigned to this bin (8):
Seita.3G069200, Seita.3G227300, Seita.5G393000, Seita.5G464000, Seita.7G294000, Seita.8G043100, Seita.9G115300, Seita.9G195100
